Pathway: Phosphotransferase system (PTS) - Borrelia turdi
KEGG pathway btud02060
Organism: Borrelia turdi (Prokaryotes > Bacteria > Spirochaetota > Borreliella)
The steps and any description are KEGG's general ones. This genome's genes are matched to them by orthology.
Only part of this genome's gene assignments is listed here.
Class: Environmental Information Processing > Membrane transport

Interactions and regulation (reference wiring, genes placed by orthology)
* Key: -> activation, -| inhibition, => induced expression, =| repressed expression, --- binding, -+- dissociation, ..> indirect effect, -/- lost interaction, ... state change.
* D-Glucose is linked to crr (relation type not given)
* crr is linked to D-Glucose 6-phosphate (relation type not given)
* pfkB is linked to beta-D-Fructose 1,6-bisphosphate (relation type not given)
* Maltose/D-Glucose is linked to the complex of QIA31_00150 [malX] + crr (relation type not given)
* The complex of QIA31_00150 [malX] + crr is linked to Maltose 6'-phosphate/D-Glucose 6-phosphate (relation type not given)
* Arbutin/Salicin/Cellobiose is linked to crr (relation type not given)
* crr is linked to Arbutin 6-phosphate/Salicin 6-phosphate/6-Phospho-beta-D-glucosyl-(1,4)-D-glucose (relation type not given)
* alpha,alpha-Trehalose is linked to crr (relation type not given)
* crr is linked to alpha,alpha'-Trehalose 6-phosphate (relation type not given)
* N-Acetylmuramate is linked to crr (relation type not given)
* crr is linked to N-Acetylmuramic acid 6-phosphate (relation type not given)
* Cellobiose/Chitobiose is linked to celB (relation type not given)
* celB is linked to N,N'-Diacetylchitobiose 6'-phosphate/6-Phospho-beta-D-glucosyl-(1,4)-D-glucose (relation type not given)

Genes
* pfkB (QIA31_03685): 1-phosphofructokinase [K00882; EC 2.7.1.56]
* celB (QIA31_00020): cellobiose PTS system EIIC component [K02761]
* crr (QIA31_03295): sugar PTS system EIIA component [K02777; EC 2.7.1.-]
* QIA31_00150: PTS transporter subunit EIIC [K02791; EC 2.7.1.199, 2.7.1.208]
* ptsP (QIA31_03290): phosphoenolpyruvate-protein phosphotransferase (PTS system enzyme I) [K08483; EC 2.7.3.9]
